Phenylacetate degradation in Streptomyces argyrophylli

Class: Aromatic compound metabolism. Proteins placed by automatic annotation (unreviewed entries).

Member: phenylacetate--CoA ligase (EC 6.2.1.30). Genes: paaF (HKX69_31830, A0A6M4PSB4)
  2-phenylacetate + ATP + CoA = phenylacetyl-CoA + AMP + diphosphate [RHEA:20956]
